XMP biosynthesis via de novo pathway in Streptococcus urinalis 2285-97

Class: Purine metabolism. Proteins placed by automatic annotation (unreviewed entries).

Sub-pathway: XMP from IMP
Step 1 of 1: IMP dehydrogenase (EC 1.1.1.205). Genes: guaB (STRUR_0018, G5KGC3)
  IMP + NAD(+) + H2O = XMP + NADH + H(+) [RHEA:11708]
